A KEGG organism pathway
Organism: Actinomadura citrea (Prokaryotes > Bacteria > Actinomycetota > Actinomadura)
The steps and any description are KEGG's general ones. This genome's genes are matched to them by orthology.

Reactions:
L-4-Hydroxyphenylglycine + L-Arginine + L-Serine => Nocardicin G. 5 ATP + 3 L-4-Hydroxyphenylglycine + L-Arginine + L-Serine + H2O <=> 5 AMP + 5 Diphosphate + Nocardicin G + L-4-Hydroxyphenylglycyl-L-arginine (R10880). Catalysed by MbtH protein: OG979_10095, OG979_32685.
L-Aspartate => 4-Phospho-L-aspartate. ATP + L-Aspartate <=> ADP + 4-Phospho-L-aspartate (R00480, EC 2.7.2.4). Catalysed by aspartate kinase: OG979_18970.
Sulfate => Adenylyl sulfate. ATP + Sulfate <=> Diphosphate + Adenylyl sulfate (R00529, EC 2.7.7.4). Catalysed by sulfate adenylyltransferase subunit 1: OG979_11065; sulfate adenylyltransferase subunit 2: cysD (OG979_11070); sulfate adenylyltransferase: cysC (OG979_10985).
Pyruvate + L-Aspartate 4-semialdehyde => (2S,4S)-4-Hydroxy-2,3,4,5-tetrahydrodipicolinate. L-Aspartate 4-semialdehyde + Pyruvate <=> (2S,4S)-4-Hydroxy-2,3,4,5-tetrahydrodipicolinate + H2O (R10147, EC 4.3.3.7). Catalysed by 4-hydroxy-tetrahydrodipicolinate synthase: OG979_01085, dapA (OG979_06070), OG979_17300, OG979_20850, OG979_21815, OG979_35660.
(2S,4S)-4-Hydroxy-2,3,4,5-tetrahydrodipicolinate => 2,3,4,5-Tetrahydrodipicolinate. 2,3,4,5-Tetrahydrodipicolinate + NAD+ + H2O <=> (2S,4S)-4-Hydroxy-2,3,4,5-tetrahydrodipicolinate + NADH + H+ (R04198, EC 1.17.1.8). Catalysed by 4-hydroxy-tetrahydrodipicolinate reductase: dapB (OG979_06165).
(2S,4S)-4-Hydroxy-2,3,4,5-tetrahydrodipicolinate => 2,3,4,5-Tetrahydrodipicolinate. 2,3,4,5-Tetrahydrodipicolinate + NADP+ + H2O <=> (2S,4S)-4-Hydroxy-2,3,4,5-tetrahydrodipicolinate + NADPH + H+ (R04199, EC 1.17.1.8). Catalysed by 4-hydroxy-tetrahydrodipicolinate reductase: dapB.

Other genes on the map:
OG979_14825: aspartate-semialdehyde dehydrogenase [K00133; EC 1.2.1.11]
OG979_18975: aspartate-semialdehyde dehydrogenase [K00133; EC 1.2.1.11]

The pathway described above: Monobactam biosynthesis - Actinomadura citrea
KEGG pathway acir00261
Class: Metabolism > Biosynthesis of other secondary metabolites
